Murein Recycling in Hydrogenobacter thermophilus TK 6
Subsystem of EMBL GEMs Hydrogenobacter thermophilus TK 6, a genome-scale metabolic model of Hydrogenobacter thermophilus TK 6. It holds 3 reactions and 8 genes.
The model file names no subsystems; reactions are grouped by the subsystem or pathway that their identifiers have in BiGG, VMH, KEGG or MetaCyc, so a group may be only a fragment of its pathway.

- H2O + Two disacharide linked murein units, tripeptide crosslinked tripeptide (A2pm->A2pm) (middle of chain) → Two linked disacharide tripeptide murein units (uncrosslinked, middle of chain) in the periplasm. Murein L,D-endopeptidase (murein3px3p) (periplasm), encoded by WP_012962850.1 or WP_012962886.1 or WP_012963629.1 or WP_012963868.1 or WP_012964246.1.
- Two linked disacharide tripeptide murein units (uncrosslinked, middle of chain) → 2 N-Acetyl-D-glucosamine(anhydrous)N-Acetylmuramyl-tripeptide in the periplasm. Murein lytic transglycosylase (murein3p3p) (periplasm), encoded by WP_012963266.1 or WP_012963636.1.
- N-Acetyl-D-glucosamine(anhydrous)N-Acetylmuramyl-tripeptide + H2O → L-alanine-D-glutamate-meso-2,6-diaminoheptanedioate + N-Acetyl-D-glucosamine(anhydrous)N-Acetylmuramic acid in the periplasm. N-Acetyl-D-glucosamine(anhydrous)N-Acetylmuramyl-tripeptide amidase (periplasm), encoded by WP_012963901.1.